MapMan bin: Cellular respiration > oxidative phosphorylation > alternative NAD(P)H dehydrogenase activities > type-II NAD(P)H dehydrogenase activities > NAD(P)H dehydrogenase (NDB)
Species: Hordeum vulgare
Database: MapMan bin assignment (PLAZA 5.0)
Identifier: 2.4.2.1.2
Parent bin: Cellular respiration > oxidative phosphorylation > alternative NAD(P)H dehydrogenase activities > type-II NAD(P)H dehydrogenase activities

Genes assigned to this bin (3):
- Horvu_MOREX_3H01G465200
- Horvu_MOREX_7H01G413900
- Horvu_MOREX_7H01G612900
